DNA damage response > DNA damage sensing and signalling > DNA damage checkpoint activation > ATR-ATRIP DNA damage sensor complex
Selaginella moellendorffii, MapMan bin assignment (PLAZA 5.0)

Identifier: 14.1.3.1
Parent bin: DNA damage response > DNA damage sensing and signalling > DNA damage checkpoint activation
Child terms with annotated genes: DNA damage response > DNA damage sensing and signalling > DNA damage checkpoint activation > ATR-ATRIP DNA damage sensor complex > kinase component ATR (1); DNA damage response > DNA damage sensing and signalling > DNA damage checkpoint activation > ATR-ATRIP DNA damage sensor complex > kinase co-activator component ATRIP (1)

DNA damage response > DNA damage sensing and signalling > DNA damage checkpoint activation > ATR-ATRIP DNA damage sensor complex > kinase component ATR (1):
SMO203G0188

DNA damage response > DNA damage sensing and signalling > DNA damage checkpoint activation > ATR-ATRIP DNA damage sensor complex > kinase co-activator component ATRIP (1):
SMO367G0412
